Organism: Legionella fallonii LLAP-10. Proteins placed by automatic annotation (unreviewed entries).

Sub-pathway: 7,8-dihydroneopterin triphosphate from GTP
Step 1 of 1: GTP cyclohydrolase I (EC 3.5.4.16). Genes: folE (LFA_3476, A0A098G9Z3)
  GTP + H2O = 7,8-dihydroneopterin 3'-triphosphate + formate + H(+) [RHEA:17473]

Pathway: 7,8-dihydroneopterin triphosphate biosynthesis (cofactor biosynthesis) in Legionella fallonii LLAP-10.
